(R)-mevalonate degradation in Pediococcus stilesii

Class: Metabolic intermediate metabolism. Proteins placed by automatic annotation (unreviewed entries).

Sub-pathway: (S)-3-hydroxy-3-methylglutaryl-CoA from (R)-mevalonate
Step 1 of 1: hydroxymethylglutaryl-CoA reductase (EC 1.1.1.88). Genes: IV81_GL000391 (A0A0R2KVX7)
  (R)-mevalonate + 2 NAD(+) + CoA = (3S)-3-hydroxy-3-methylglutaryl-CoA + 2 NADH + 2 H(+) [RHEA:14833]
